Fatty acid biosynthesis - Ferrigenium straubiae
KEGG pathway fst00061
Organism: Ferrigenium straubiae (Prokaryotes > Bacteria > Betaproteobacteria > Ferrigenium)
The steps and any description are KEGG's general ones. This genome's genes are matched to them by orthology.
Only part of this genome's gene assignments is listed here.
Class: Metabolism > Lipid metabolism

## Reactions
- Acetyl-CoA <=> Malonyl-CoA. ATP + Acetyl-CoA + HCO3- <=> ADP + Orthophosphate + Malonyl-CoA (R00742, EC 6.4.1.2). Catalysed by acetyl-CoA carboxylase, biotin carboxylase subunit: accC (ACRRNM_07040).
